L-alanine degradation via dehydrogenase pathway in [Anoxybacillus] calidus

Class: Amino-acid degradation. Proteins placed by automatic annotation (unreviewed entries).

Sub-pathway: NH(3) and pyruvate from L-alanine
Step 1 of 1: alanine dehydrogenase (EC 1.4.1.1). Genes: HNQ85_002013 (A0A7V9Z0M4), HNQ85_003149 (A0A7V9Z2E9)
  L-alanine + NAD(+) + H2O = pyruvate + NH4(+) + NADH + H(+) [RHEA:18405]
